A KEGG organism pathway
Organism: Leminorella richardii (Prokaryotes > Bacteria > Enterobacteria > Leminorella)
The steps and any description are KEGG's general ones. This genome's genes are matched to them by orthology.

## Genes
ppiA (NCTC12151_00319): Peptidyl-prolyl cis-trans isomerase A precursor [K03767; EC 5.2.1.8]

The pathway described above: Viral life cycle - HIV-1 - Leminorella richardii
KEGG pathway lri03250
Class: Genetic Information Processing > Information processing in viruses
